MapMan bin: RNA biosynthesis > RNA polymerase I-dependent transcription > TFIf basal transcription factor heterodimer > large subunit
Species: Glycine max
Database: MapMan bin assignment (PLAZA 5.0)
Identifier: 15.2.5.2
Parent bin: RNA biosynthesis > RNA polymerase I-dependent transcription > TFIf basal transcription factor heterodimer

Genes assigned to this bin (1):
- LOC100812427 (DNA-directed RNA polymerase I subunit rpa49)
